Carbohydrate metabolism > oxidative pentose phosphate pathway > oxidative phase > 6-phosphogluconate dehydrogenase
Lactuca sativa, MapMan bin assignment (PLAZA 5.0)

Identifier: 3.9.1.3
Parent bin: Carbohydrate metabolism > oxidative pentose phosphate pathway > oxidative phase

Genes assigned to this bin (3):
- Lsat_1_v5_gn_2_86060
- Lsat_1_v5_gn_6_11721
- Lsat_1_v5_gn_0_43961
